Bacterial secretion system - Polymorphospora rubra
KEGG pathway pry03070
Organism: Polymorphospora rubra (Prokaryotes > Bacteria > Actinomycetota > Polymorphospora)
Projected from a reference pathway through KEGG orthologs, so not all of it need apply to this organism.
Class: Environmental Information Processing > Membrane transport

Gram-negative bacteria secrete a wide range of proteins whose functions include biogenesis of organelles, such as pilli and flagella, nutrient acquisition, virulence, and efflux of drugs and other toxins. Six distinct secretion systems have been shown to mediate protein export through the inner and outer membranes of Gram-negative bacteria. These pathways are highly conserved throughout the Gram-negative bacterial species. In Gram-positive bacteria, secreted proteins are commonly translocated across the single membrane by the Sec pathway or the two-arginine (Tat) pathway.

Genes
secD (Prubr_48610): protein translocase subunit SecD [K03072]
Prubr_58050: hypothetical protein [K03072]
Prubr_48620: hypothetical protein [K03074]
Prubr_16190: hypothetical protein [K03073]
Prubr_02400: hypothetical protein [K03075]
secY (Prubr_15830): protein translocase subunit SecY [K03076]
Prubr_48600: hypothetical protein [K03210]
Prubr_24960: hypothetical protein [K03217]
yidC (Prubr_36180): protein translocase component YidC [K03217]
secA_1 (Prubr_13250): protein translocase subunit SecA [K03070; EC 7.4.2.8]
secA_2 (Prubr_69140): protein translocase subunit SecA [K03070; EC 7.4.2.8]
ftsY (Prubr_39760): signal recognition particle receptor FtsY [K03110]
Prubr_39820: hypothetical protein [K03106; EC 3.6.5.4]
Prubr_68190: hypothetical protein [K03116]
Prubr_32200: hypothetical protein [K03117]
tatC (Prubr_68180): Sec-independent protein translocase protein TatC [K03118]
